# Rsa1.0_05539.1_g00002.1 targets (part 2 of 2)

Organism: Raphanus sativus
Source: PlantRegMap
Method: promoter motif matches that lie in conserved elements or pass the FunTFBS conservation filter

Targets with a motif in a conserved element, continued:
Rsa1.0_00550.1_g00002.1, Rsa1.0_03279.1_g00004.1, Rsa1.0_01388.1_g00004.1, Rsa1.0_00457.1_g00038.1, Rsa1.0_00518.1_g00015.1, Rsa1.0_01969.1_g00005.1, Rsa1.0_05864.1_g00003.1, Rsa1.0_00073.1_g00027.1, Rsa1.0_01701.1_g00008.1, Rsa1.0_01485.1_g00003.1, Rsa1.0_01220.1_g00016.1, Rsa1.0_04385.1_g00001.1, Rsa1.0_00303.1_g00007.1, Rsa1.0_04116.1_g00004.1, Rsa1.0_00165.1_g00011.1, Rsa1.0_03401.1_g00003.1, Rsa1.0_00064.1_g00003.1, Rsa1.0_04428.1_g00005.1, Rsa1.0_00329.1_g00037.1, Rsa1.0_00082.1_g00001.1, Rsa1.0_00056.1_g00003.1, Rsa1.0_00336.1_g00018.1, Rsa1.0_00363.1_g00013.1, Rsa1.0_00611.1_g00005.1, Rsa1.0_03741.1_g00003.1,
Rsa1.0_05669.1_g00001.1, Rsa1.0_00940.1_g00002.1, Rsa1.0_00237.1_g00002.1, Rsa1.0_00873.1_g00003.1, Rsa1.0_01521.1_g00016.1, Rsa1.0_00620.1_g00002.1, Rsa1.0_01117.1_g00010.1, Rsa1.0_04375.1_g00003.1, Rsa1.0_01651.1_g00007.1, Rsa1.0_00880.1_g00011.1, Rsa1.0_00247.1_g00018.1, Rsa1.0_03122.1_g00003.1, Rsa1.0_00038.1_g00034.1, Rsa1.0_00220.1_g00016.1, Rsa1.0_01850.1_g00008.1, Rsa1.0_01148.1_g00008.1, Rsa1.0_01308.1_g00009.1, Rsa1.0_06566.1_g00003.1, Rsa1.0_01469.1_g00006.1, Rsa1.0_00019.1_g00009.1, Rsa1.0_00019.1_g00065.1, Rsa1.0_03890.1_g00007.1, Rsa1.0_01307.1_g00002.1, Rsa1.0_01709.1_g00005.1, Rsa1.0_00246.1_g00020.1,
Rsa1.0_00778.1_g00011.1, Rsa1.0_05410.1_g00002.1, Rsa1.0_00050.1_g00007.1, Rsa1.0_02425.1_g00004.1, Rsa1.0_00964.1_g00014.1, Rsa1.0_01296.1_g00002.1, Rsa1.0_00078.1_g00035.1, Rsa1.0_00056.1_g00022.1, Rsa1.0_01613.1_g00015.1, Rsa1.0_02821.1_g00001.1, Rsa1.0_00204.1_g00027.1, Rsa1.0_00152.1_g00021.1, Rsa1.0_01527.1_g00003.1, Rsa1.0_00917.1_g00006.1, Rsa1.0_00028.1_g00019.1, Rsa1.0_01390.1_g00004.1, Rsa1.0_00040.1_g00024.1, Rsa1.0_00394.1_g00018.1, Rsa1.0_05217.1_g00003.1, Rsa1.0_00178.1_g00008.1, Rsa1.0_06047.1_g00004.1, Rsa1.0_02432.1_g00003.1, Rsa1.0_00688.1_g00009.1, Rsa1.0_00657.1_g00013.1, Rsa1.0_02213.1_g00004.1,
Rsa1.0_01966.1_g00001.1, Rsa1.0_05979.1_g00002.1, Rsa1.0_02379.1_g00007.1, Rsa1.0_00194.1_g00008.1, Rsa1.0_00086.1_g00014.1, Rsa1.0_01292.1_g00004.1, Rsa1.0_02101.1_g00005.1, Rsa1.0_00284.1_g00025.1, Rsa1.0_01244.1_g00005.1, Rsa1.0_00087.1_g00026.1, Rsa1.0_00896.1_g00007.1, Rsa1.0_01197.1_g00007.1, Rsa1.0_00197.1_g00017.1, Rsa1.0_00065.1_g00007.1, Rsa1.0_00599.1_g00002.1, Rsa1.0_01579.1_g00005.1, Rsa1.0_00964.1_g00016.1, Rsa1.0_00218.1_g00025.1, Rsa1.0_01281.1_g00004.1, Rsa1.0_03686.1_g00003.1, Rsa1.0_01044.1_g00002.1, Rsa1.0_01693.1_g00002.1, Rsa1.0_01113.1_g00001.1, Rsa1.0_03319.1_g00001.1, Rsa1.0_00056.1_g00001.1,
Rsa1.0_00084.1_g00015.1, Rsa1.0_01692.1_g00004.1, Rsa1.0_00178.1_g00006.1, Rsa1.0_00188.1_g00007.1, Rsa1.0_01027.1_g00004.1, Rsa1.0_00136.1_g00018.1, Rsa1.0_01955.1_g00006.1, Rsa1.0_00706.1_g00019.1, Rsa1.0_04862.1_g00001.1, Rsa1.0_02007.1_g00001.1, Rsa1.0_01583.1_g00003.1, Rsa1.0_03225.1_g00004.1, Rsa1.0_00877.1_g00005.1, Rsa1.0_02730.1_g00001.1, Rsa1.0_00031.1_g00019.1, Rsa1.0_00127.1_g00012.1, Rsa1.0_00522.1_g00019.1, Rsa1.0_01365.1_g00011.1, Rsa1.0_05842.1_g00001.1, Rsa1.0_00157.1_g00031.1, Rsa1.0_00503.1_g00018.1, Rsa1.0_04422.1_g00003.1, Rsa1.0_03191.1_g00003.1, Rsa1.0_02605.1_g00006.1, Rsa1.0_00321.1_g00013.1,
Rsa1.0_00079.1_g00019.1, Rsa1.0_01341.1_g00004.1, Rsa1.0_00826.1_g00014.1, Rsa1.0_00354.1_g00027.1, Rsa1.0_00806.1_g00004.1, Rsa1.0_00275.1_g00030.1, Rsa1.0_00100.1_g00033.1, Rsa1.0_03892.1_g00001.1, Rsa1.0_00358.1_g00015.1, Rsa1.0_00512.1_g00005.1, Rsa1.0_01587.1_g00005.1, Rsa1.0_00596.1_g00017.1, Rsa1.0_02711.1_g00006.1, Rsa1.0_03249.1_g00007.1, Rsa1.0_00053.1_g00017.1, Rsa1.0_00451.1_g00020.1, Rsa1.0_00332.1_g00009.1, Rsa1.0_00617.1_g00010.1, Rsa1.0_01313.1_g00002.1, Rsa1.0_02110.1_g00003.1, Rsa1.0_00050.1_g00029.1, Rsa1.0_00069.1_g00006.1, Rsa1.0_00658.1_g00006.1, Rsa1.0_01440.1_g00009.1, Rsa1.0_00423.1_g00005.1,
Rsa1.0_04792.1_g00002.1, Rsa1.0_00550.1_g00011.1, Rsa1.0_01865.1_g00006.1, Rsa1.0_03569.1_g00002.1, Rsa1.0_03335.1_g00002.1, Rsa1.0_02896.1_g00004.1, Rsa1.0_00037.1_g00032.1, Rsa1.0_02272.1_g00004.1, Rsa1.0_05015.1_g00001.1, Rsa1.0_00231.1_g00007.1, Rsa1.0_00583.1_g00003.1, Rsa1.0_00134.1_g00020.1, Rsa1.0_00065.1_g00028.1, Rsa1.0_01453.1_g00008.1, Rsa1.0_00044.1_g00060.1, Rsa1.0_00079.1_g00018.1, Rsa1.0_00220.1_g00026.1, Rsa1.0_01397.1_g00014.1, Rsa1.0_00373.1_g00015.1, Rsa1.0_00817.1_g00014.1, Rsa1.0_04573.1_g00004.1, Rsa1.0_03448.1_g00006.1, Rsa1.0_06389.1_g00001.1, Rsa1.0_00414.1_g00025.1, Rsa1.0_01351.1_g00003.1,
Rsa1.0_00577.1_g00025.1, Rsa1.0_00024.1_g00011.1, Rsa1.0_00518.1_g00014.1, Rsa1.0_00384.1_g00018.1, Rsa1.0_01979.1_g00008.1, Rsa1.0_00526.1_g00015.1, Rsa1.0_01046.1_g00004.1, Rsa1.0_03138.1_g00004.1, Rsa1.0_01450.1_g00004.1, Rsa1.0_00468.1_g00002.1, Rsa1.0_00221.1_g00009.1, Rsa1.0_02371.1_g00003.1, Rsa1.0_01895.1_g00004.1, Rsa1.0_00134.1_g00001.1, Rsa1.0_00121.1_g00019.1, Rsa1.0_00354.1_g00011.1, Rsa1.0_01023.1_g00003.1, Rsa1.0_00699.1_g00001.1, Rsa1.0_00047.1_g00023.1, Rsa1.0_00096.1_g00014.1, Rsa1.0_00387.1_g00004.1, Rsa1.0_01827.1_g00005.1, Rsa1.0_04379.1_g00003.1, Rsa1.0_00067.1_g00016.1, Rsa1.0_03487.1_g00006.1,
Rsa1.0_00273.1_g00009.1, Rsa1.0_00002.1_g00069.1, Rsa1.0_03842.1_g00003.1, Rsa1.0_00465.1_g00010.1, Rsa1.0_00604.1_g00010.1, Rsa1.0_01960.1_g00003.1, Rsa1.0_00591.1_g00004.1, Rsa1.0_00544.1_g00007.1, Rsa1.0_00552.1_g00023.1, Rsa1.0_00025.1_g00009.1, Rsa1.0_00035.1_g00031.1, Rsa1.0_02922.1_g00010.1, Rsa1.0_00254.1_g00003.1, Rsa1.0_00067.1_g00064.1, Rsa1.0_01337.1_g00003.1, Rsa1.0_01573.1_g00001.1, Rsa1.0_01182.1_g00013.1, Rsa1.0_00037.1_g00002.1, Rsa1.0_00616.1_g00011.1, Rsa1.0_02144.1_g00004.1, Rsa1.0_00383.1_g00019.1, Rsa1.0_01086.1_g00001.1, Rsa1.0_00546.1_g00002.1, Rsa1.0_01068.1_g00006.1, Rsa1.0_00951.1_g00011.1,
Rsa1.0_00030.1_g00014.1, Rsa1.0_00151.1_g00011.1, Rsa1.0_00374.1_g00022.1, Rsa1.0_00485.1_g00012.1, Rsa1.0_00192.1_g00041.1, Rsa1.0_04079.1_g00005.1, Rsa1.0_02588.1_g00009.1, Rsa1.0_00424.1_g00011.1, Rsa1.0_02389.1_g00006.1, Rsa1.0_00016.1_g00005.1, Rsa1.0_00526.1_g00016.1, Rsa1.0_00428.1_g00005.1, Rsa1.0_00700.1_g00002.1, Rsa1.0_00108.1_g00052.1, Rsa1.0_00019.1_g00070.1, Rsa1.0_05043.1_g00002.1, Rsa1.0_00765.1_g00004.1, Rsa1.0_00980.1_g00003.1, Rsa1.0_00064.1_g00019.1, Rsa1.0_00925.1_g00012.1, Rsa1.0_00175.1_g00026.1, Rsa1.0_00796.1_g00013.1, Rsa1.0_01293.1_g00001.1, Rsa1.0_03955.1_g00003.1, Rsa1.0_00410.1_g00008.1,
Rsa1.0_00345.1_g00003.1, Rsa1.0_00883.1_g00005.1, Rsa1.0_02359.1_g00001.1, Rsa1.0_00101.1_g00036.1, Rsa1.0_00005.1_g00005.1, Rsa1.0_00920.1_g00017.1, Rsa1.0_00178.1_g00007.1, Rsa1.0_01211.1_g00002.1, Rsa1.0_01634.1_g00012.1, Rsa1.0_06522.1_g00002.1, Rsa1.0_00856.1_g00003.1, Rsa1.0_00645.1_g00013.1, Rsa1.0_01147.1_g00001.1, Rsa1.0_01422.1_g00004.1, Rsa1.0_00278.1_g00029.1, Rsa1.0_04203.1_g00006.1, Rsa1.0_02180.1_g00003.1, Rsa1.0_03190.1_g00004.1, Rsa1.0_00171.1_g00018.1, Rsa1.0_00080.1_g00010.1, Rsa1.0_00205.1_g00023.1, Rsa1.0_02700.1_g00003.1, Rsa1.0_00513.1_g00015.1, Rsa1.0_01501.1_g00007.1, Rsa1.0_02313.1_g00001.1,
Rsa1.0_00727.1_g00006.1, Rsa1.0_01394.1_g00006.1, Rsa1.0_06803.1_g00003.1, Rsa1.0_01336.1_g00007.1, Rsa1.0_00065.1_g00011.1, Rsa1.0_04859.1_g00002.1, Rsa1.0_00575.1_g00011.1, Rsa1.0_00065.1_g00073.1, Rsa1.0_01960.1_g00004.1, Rsa1.0_00453.1_g00011.1, Rsa1.0_00582.1_g00017.1, Rsa1.0_00099.1_g00028.1, Rsa1.0_05700.1_g00001.1, Rsa1.0_00343.1_g00012.1, Rsa1.0_05383.1_g00003.1, Rsa1.0_01076.1_g00009.1, Rsa1.0_01313.1_g00001.1, Rsa1.0_00224.1_g00009.1, Rsa1.0_00926.1_g00002.1, Rsa1.0_00571.1_g00010.1, Rsa1.0_00543.1_g00013.1, Rsa1.0_00653.1_g00008.1, Rsa1.0_05884.1_g00003.1, Rsa1.0_00437.1_g00007.1, Rsa1.0_00646.1_g00005.1,
Rsa1.0_05726.1_g00002.1, Rsa1.0_00201.1_g00009.1, Rsa1.0_00899.1_g00007.1, Rsa1.0_00191.1_g00006.1, Rsa1.0_06190.1_g00001.1, Rsa1.0_00005.1_g00015.1, Rsa1.0_00451.1_g00034.1, Rsa1.0_00141.1_g00020.1, Rsa1.0_04894.1_g00004.1, Rsa1.0_00866.1_g00002.1, Rsa1.0_01573.1_g00002.1, Rsa1.0_00193.1_g00002.1, Rsa1.0_01341.1_g00003.1, Rsa1.0_02314.1_g00005.1, Rsa1.0_04288.1_g00005.1, Rsa1.0_01682.1_g00009.1, Rsa1.0_02670.1_g00001.1, Rsa1.0_01836.1_g00005.1, Rsa1.0_00123.1_g00057.1, Rsa1.0_00095.1_g00014.1, Rsa1.0_00273.1_g00047.1, Rsa1.0_00139.1_g00040.1, Rsa1.0_00816.1_g00014.1, Rsa1.0_05739.1_g00001.1, Rsa1.0_00376.1_g00014.1,
Rsa1.0_00230.1_g00016.1, Rsa1.0_01661.1_g00004.1, Rsa1.0_00017.1_g00019.1, Rsa1.0_05509.1_g00005.1, Rsa1.0_04220.1_g00002.1, Rsa1.0_01085.1_g00003.1, Rsa1.0_01936.1_g00007.1, Rsa1.0_00911.1_g00004.1, Rsa1.0_02628.1_g00001.1, Rsa1.0_02343.1_g00001.1, Rsa1.0_01278.1_g00008.1, Rsa1.0_00035.1_g00016.1, Rsa1.0_02409.1_g00002.1, Rsa1.0_00546.1_g00020.1, Rsa1.0_06303.1_g00004.1, Rsa1.0_00019.1_g00027.1, Rsa1.0_00010.1_g00034.1, Rsa1.0_00859.1_g00007.1, Rsa1.0_01926.1_g00004.1, Rsa1.0_02000.1_g00005.1, Rsa1.0_00955.1_g00006.1, Rsa1.0_01234.1_g00009.1, Rsa1.0_01814.1_g00007.1, Rsa1.0_00524.1_g00009.1, Rsa1.0_00207.1_g00010.1,
Rsa1.0_04066.1_g00006.1, Rsa1.0_00826.1_g00015.1, Rsa1.0_00154.1_g00017.1, Rsa1.0_00314.1_g00015.1, Rsa1.0_00722.1_g00019.1, Rsa1.0_00576.1_g00001.1, Rsa1.0_03521.1_g00008.1, Rsa1.0_00108.1_g00057.1, Rsa1.0_00837.1_g00002.1, Rsa1.0_00253.1_g00026.1, Rsa1.0_01534.1_g00010.1, Rsa1.0_01865.1_g00008.1, Rsa1.0_00947.1_g00003.1, Rsa1.0_03976.1_g00002.1, Rsa1.0_00657.1_g00012.1, Rsa1.0_00273.1_g00048.1, Rsa1.0_00092.1_g00068.1, Rsa1.0_00437.1_g00002.1, Rsa1.0_00159.1_g00025.1, Rsa1.0_02544.1_g00008.1, Rsa1.0_00047.1_g00027.1, Rsa1.0_00092.1_g00034.1, Rsa1.0_00199.1_g00033.1, Rsa1.0_01461.1_g00005.1, Rsa1.0_00073.1_g00011.1,
Rsa1.0_01054.1_g00008.1, Rsa1.0_00876.1_g00008.1, Rsa1.0_04983.1_g00001.1, Rsa1.0_03948.1_g00001.1, Rsa1.0_00447.1_g00008.1, Rsa1.0_02329.1_g00003.1, Rsa1.0_00793.1_g00013.1, Rsa1.0_00031.1_g00022.1, Rsa1.0_00009.1_g00015.1, Rsa1.0_01484.1_g00009.1, Rsa1.0_04005.1_g00005.1, Rsa1.0_04859.1_g00001.1, Rsa1.0_00056.1_g00013.1, Rsa1.0_01424.1_g00004.1, Rsa1.0_01715.1_g00002.1, Rsa1.0_01360.1_g00010.1, Rsa1.0_02499.1_g00008.1, Rsa1.0_00653.1_g00011.1, Rsa1.0_00331.1_g00015.1, Rsa1.0_02210.1_g00002.1, Rsa1.0_00029.1_g00035.1, Rsa1.0_03356.1_g00001.1, Rsa1.0_00197.1_g00007.1, Rsa1.0_01396.1_g00003.1, Rsa1.0_00401.1_g00003.1,
Rsa1.0_04888.1_g00001.1, Rsa1.0_00682.1_g00006.1, Rsa1.0_01768.1_g00008.1, Rsa1.0_00707.1_g00027.1, Rsa1.0_03396.1_g00003.1, Rsa1.0_02220.1_g00004.1, Rsa1.0_06940.1_g00002.1, Rsa1.0_04941.1_g00003.1, Rsa1.0_06965.1_g00003.1, Rsa1.0_03490.1_g00001.1, Rsa1.0_01149.1_g00001.1, Rsa1.0_01993.1_g00002.1, Rsa1.0_00078.1_g00008.1, Rsa1.0_00032.1_g00016.1, Rsa1.0_00136.1_g00025.1, Rsa1.0_01964.1_g00001.1, Rsa1.0_00111.1_g00047.1, Rsa1.0_02910.1_g00005.1, Rsa1.0_01926.1_g00003.1, Rsa1.0_00301.1_g00056.1, Rsa1.0_00394.1_g00026.1, Rsa1.0_01077.1_g00012.1, Rsa1.0_00204.1_g00028.1, Rsa1.0_00385.1_g00004.1, Rsa1.0_01786.1_g00012.1,
Rsa1.0_00073.1_g00014.1, Rsa1.0_00030.1_g00031.1, Rsa1.0_03280.1_g00005.1, Rsa1.0_00884.1_g00004.1, Rsa1.0_00127.1_g00033.1, Rsa1.0_00782.1_g00014.1, Rsa1.0_00340.1_g00025.1, Rsa1.0_00284.1_g00027.1, Rsa1.0_01531.1_g00008.1, Rsa1.0_00556.1_g00012.1, Rsa1.0_00040.1_g00020.1, Rsa1.0_02561.1_g00006.1, Rsa1.0_00110.1_g00020.1, Rsa1.0_00217.1_g00011.1, Rsa1.0_00773.1_g00003.1, Rsa1.0_00020.1_g00021.1, Rsa1.0_00305.1_g00005.1, Rsa1.0_00434.1_g00017.1, Rsa1.0_00635.1_g00003.1, Rsa1.0_00245.1_g00017.1, Rsa1.0_01992.1_g00004.1, Rsa1.0_03315.1_g00002.1, Rsa1.0_00058.1_g00019.1, Rsa1.0_02952.1_g00003.1, Rsa1.0_00226.1_g00009.1,
Rsa1.0_00458.1_g00012.1, Rsa1.0_00102.1_g00008.1, Rsa1.0_02204.1_g00002.1, Rsa1.0_00255.1_g00016.1, Rsa1.0_00055.1_g00048.1, Rsa1.0_04027.1_g00003.1, Rsa1.0_06489.1_g00002.1, Rsa1.0_01512.1_g00007.1, Rsa1.0_00328.1_g00007.1, Rsa1.0_00728.1_g00010.1, Rsa1.0_04405.1_g00003.1, Rsa1.0_01182.1_g00008.1, Rsa1.0_00054.1_g00005.1, Rsa1.0_00448.1_g00013.1, Rsa1.0_01400.1_g00003.1, Rsa1.0_00039.1_g00049.1, Rsa1.0_00089.1_g00045.1, Rsa1.0_03319.1_g00002.1, Rsa1.0_03561.1_g00002.1, Rsa1.0_00144.1_g00002.1, Rsa1.0_01092.1_g00013.1, Rsa1.0_01156.1_g00001.1, Rsa1.0_00119.1_g00046.1, Rsa1.0_01951.1_g00006.1, Rsa1.0_00087.1_g00107.1,
Rsa1.0_06737.1_g00002.1, Rsa1.0_00881.1_g00003.1, Rsa1.0_01414.1_g00006.1, Rsa1.0_04527.1_g00001.1, Rsa1.0_00708.1_g00003.1, Rsa1.0_00119.1_g00055.1, Rsa1.0_00282.1_g00019.1, Rsa1.0_00930.1_g00004.1, Rsa1.0_02085.1_g00005.1, Rsa1.0_02116.1_g00003.1, Rsa1.0_00052.1_g00017.1, Rsa1.0_00179.1_g00026.1, Rsa1.0_00140.1_g00012.1, Rsa1.0_04013.1_g00003.1, Rsa1.0_00112.1_g00006.1, Rsa1.0_00896.1_g00001.1, Rsa1.0_00413.1_g00013.1, Rsa1.0_00626.1_g00003.1, Rsa1.0_01126.1_g00013.1, Rsa1.0_00320.1_g00006.1, Rsa1.0_02161.1_g00009.1, Rsa1.0_01088.1_g00007.1, Rsa1.0_00601.1_g00009.1, Rsa1.0_01401.1_g00008.1, Rsa1.0_00476.1_g00024.1,
Rsa1.0_00582.1_g00003.1, Rsa1.0_01777.1_g00004.1, Rsa1.0_03005.1_g00001.1, Rsa1.0_01814.1_g00008.1, Rsa1.0_01509.1_g00001.1, Rsa1.0_04580.1_g00001.1, Rsa1.0_00433.1_g00011.1, Rsa1.0_00886.1_g00008.1, Rsa1.0_00341.1_g00003.1, Rsa1.0_04444.1_g00002.1, Rsa1.0_05875.1_g00003.1, Rsa1.0_02777.1_g00005.1, Rsa1.0_00720.1_g00013.1, Rsa1.0_00891.1_g00002.1, Rsa1.0_00521.1_g00008.1, Rsa1.0_00688.1_g00013.1, Rsa1.0_00112.1_g00017.1, Rsa1.0_02529.1_g00005.1, Rsa1.0_01806.1_g00008.1, Rsa1.0_01211.1_g00005.1, Rsa1.0_00397.1_g00008.1, Rsa1.0_00645.1_g00014.1, Rsa1.0_00121.1_g00023.1, Rsa1.0_01791.1_g00005.1, Rsa1.0_01119.1_g00002.1,
Rsa1.0_03904.1_g00001.1, Rsa1.0_03662.1_g00001.1, Rsa1.0_00134.1_g00019.1, Rsa1.0_00383.1_g00013.1, Rsa1.0_00602.1_g00013.1, Rsa1.0_03290.1_g00003.1, Rsa1.0_03263.1_g00005.1, Rsa1.0_01478.1_g00001.1, Rsa1.0_03718.1_g00001.1, Rsa1.0_00811.1_g00004.1, Rsa1.0_00078.1_g00028.1, Rsa1.0_00010.1_g00004.1, Rsa1.0_03094.1_g00001.1, Rsa1.0_00005.1_g00022.1, Rsa1.0_01112.1_g00012.1, Rsa1.0_00089.1_g00032.1, Rsa1.0_01407.1_g00002.1, Rsa1.0_06604.1_g00003.1, Rsa1.0_04944.1_g00001.1, Rsa1.0_00308.1_g00010.1, Rsa1.0_00141.1_g00021.1, Rsa1.0_02289.1_g00004.1, Rsa1.0_03350.1_g00003.1, Rsa1.0_00121.1_g00026.1, Rsa1.0_00550.1_g00001.1,
Rsa1.0_01958.1_g00011.1, Rsa1.0_00671.1_g00011.1, Rsa1.0_02439.1_g00003.1, Rsa1.0_04422.1_g00004.1, Rsa1.0_00285.1_g00006.1, Rsa1.0_01492.1_g00008.1, Rsa1.0_00259.1_g00015.1, Rsa1.0_01081.1_g00002.1, Rsa1.0_06547.1_g00002.1, Rsa1.0_03447.1_g00003.1, Rsa1.0_00525.1_g00002.1, Rsa1.0_00030.1_g00034.1, Rsa1.0_01206.1_g00005.1, Rsa1.0_00673.1_g00012.1, Rsa1.0_00176.1_g00001.1, Rsa1.0_00303.1_g00006.1, Rsa1.0_00072.1_g00002.1, Rsa1.0_06049.1_g00002.1, Rsa1.0_00069.1_g00002.1, Rsa1.0_00087.1_g00112.1, Rsa1.0_04819.1_g00001.1, Rsa1.0_00482.1_g00003.1, Rsa1.0_01735.1_g00002.1, Rsa1.0_02161.1_g00008.1, Rsa1.0_00098.1_g00021.1,
Rsa1.0_00890.1_g00018.1, Rsa1.0_01338.1_g00004.1, Rsa1.0_05884.1_g00002.1, Rsa1.0_00737.1_g00011.1, Rsa1.0_00104.1_g00036.1, Rsa1.0_01707.1_g00003.1, Rsa1.0_00001.1_g00067.1, Rsa1.0_00576.1_g00013.1, Rsa1.0_02783.1_g00002.1, Rsa1.0_05047.1_g00003.1, Rsa1.0_00044.1_g00018.1, Rsa1.0_03834.1_g00004.1, Rsa1.0_00124.1_g00008.1, Rsa1.0_01701.1_g00007.1, Rsa1.0_06541.1_g00001.1, Rsa1.0_00357.1_g00011.1, Rsa1.0_00024.1_g00019.1, Rsa1.0_03188.1_g00003.1, Rsa1.0_00112.1_g00016.1, Rsa1.0_00526.1_g00011.1, Rsa1.0_01461.1_g00003.1, Rsa1.0_02157.1_g00012.1, Rsa1.0_00146.1_g00014.1, Rsa1.0_00165.1_g00007.1, Rsa1.0_00916.1_g00006.1,
Rsa1.0_00093.1_g00041.1, Rsa1.0_00224.1_g00028.1, Rsa1.0_02622.1_g00003.1, Rsa1.0_01545.1_g00008.1, Rsa1.0_02913.1_g00004.1, Rsa1.0_01602.1_g00009.1, Rsa1.0_00055.1_g00023.1, Rsa1.0_01308.1_g00008.1, Rsa1.0_02803.1_g00007.1, Rsa1.0_03019.1_g00004.1, Rsa1.0_00205.1_g00033.1, Rsa1.0_03019.1_g00003.1, Rsa1.0_05367.1_g00003.1, Rsa1.0_03193.1_g00001.1, Rsa1.0_00514.1_g00004.1, Rsa1.0_00026.1_g00020.1, Rsa1.0_02991.1_g00004.1, Rsa1.0_01453.1_g00006.1, Rsa1.0_00468.1_g00001.1, Rsa1.0_00375.1_g00001.1, Rsa1.0_00078.1_g00021.1, Rsa1.0_00005.1_g00023.1, Rsa1.0_00427.1_g00009.1, Rsa1.0_00379.1_g00018.1, Rsa1.0_00952.1_g00001.1,
Rsa1.0_03636.1_g00003.1, Rsa1.0_01001.1_g00003.1, Rsa1.0_00821.1_g00002.1, Rsa1.0_02823.1_g00001.1, Rsa1.0_01023.1_g00004.1, Rsa1.0_03521.1_g00009.1, Rsa1.0_01763.1_g00005.1, Rsa1.0_01546.1_g00007.1, Rsa1.0_02320.1_g00002.1, Rsa1.0_02212.1_g00009.1, Rsa1.0_04852.1_g00005.1, Rsa1.0_03117.1_g00002.1, Rsa1.0_00873.1_g00006.1, Rsa1.0_00083.1_g00033.1, Rsa1.0_00837.1_g00011.1, Rsa1.0_00914.1_g00012.1, Rsa1.0_01463.1_g00003.1, Rsa1.0_02896.1_g00005.1, Rsa1.0_01485.1_g00011.1, Rsa1.0_02930.1_g00007.1, Rsa1.0_00707.1_g00025.1, Rsa1.0_03591.1_g00002.1, Rsa1.0_00561.1_g00002.1, Rsa1.0_01643.1_g00008.1, Rsa1.0_01981.1_g00005.1,
Rsa1.0_01156.1_g00008.1, Rsa1.0_00880.1_g00012.1, Rsa1.0_00027.1_g00057.1, Rsa1.0_03605.1_g00003.1, Rsa1.0_02244.1_g00001.1, Rsa1.0_06624.1_g00001.1, Rsa1.0_00122.1_g00011.1, Rsa1.0_02020.1_g00019.1, Rsa1.0_01998.1_g00004.1, Rsa1.0_00604.1_g00009.1, Rsa1.0_00095.1_g00008.1, Rsa1.0_00006.1_g00062.1, Rsa1.0_01460.1_g00011.1, Rsa1.0_04107.1_g00002.1, Rsa1.0_02346.1_g00005.1, Rsa1.0_00430.1_g00005.1, Rsa1.0_00001.1_g00043.1, Rsa1.0_04369.1_g00004.1, Rsa1.0_00448.1_g00007.1, Rsa1.0_00525.1_g00012.1, Rsa1.0_00439.1_g00016.1, Rsa1.0_05217.1_g00002.1, Rsa1.0_00736.1_g00002.1, Rsa1.0_06408.1_g00002.1, Rsa1.0_04249.1_g00003.1,
Rsa1.0_00119.1_g00004.1, Rsa1.0_00356.1_g00014.1, Rsa1.0_00025.1_g00004.1, Rsa1.0_00016.1_g00089.1, Rsa1.0_06803.1_g00002.1, Rsa1.0_00948.1_g00005.1, Rsa1.0_01220.1_g00017.1, Rsa1.0_00347.1_g00017.1, Rsa1.0_00712.1_g00013.1, Rsa1.0_00113.1_g00001.1, Rsa1.0_06784.1_g00001.1, Rsa1.0_00386.1_g00022.1, Rsa1.0_00551.1_g00006.1, Rsa1.0_05823.1_g00003.1, Rsa1.0_03835.1_g00002.1, Rsa1.0_00421.1_g00014.1, Rsa1.0_02365.1_g00009.1, Rsa1.0_03827.1_g00001.1, Rsa1.0_00284.1_g00020.1, Rsa1.0_02820.1_g00001.1, Rsa1.0_01384.1_g00007.1, Rsa1.0_03381.1_g00004.1, Rsa1.0_00482.1_g00012.1, Rsa1.0_02673.1_g00007.1, Rsa1.0_00553.1_g00005.1,
Rsa1.0_00869.1_g00009.1, Rsa1.0_00006.1_g00054.1, Rsa1.0_00107.1_g00059.1, Rsa1.0_04859.1_g00003.1, Rsa1.0_02798.1_g00005.1, Rsa1.0_06537.1_g00001.1, Rsa1.0_01712.1_g00005.1, Rsa1.0_01410.1_g00008.1, Rsa1.0_00663.1_g00010.1, Rsa1.0_00333.1_g00018.1, Rsa1.0_01112.1_g00002.1, Rsa1.0_00211.1_g00028.1, Rsa1.0_06092.1_g00004.1, Rsa1.0_00116.1_g00037.1, Rsa1.0_04184.1_g00003.1, Rsa1.0_01648.1_g00002.1, Rsa1.0_01023.1_g00008.1, Rsa1.0_02043.1_g00009.1, Rsa1.0_00546.1_g00003.1, Rsa1.0_04211.1_g00003.1, Rsa1.0_00707.1_g00015.1, Rsa1.0_00559.1_g00001.1, Rsa1.0_06599.1_g00001.1, Rsa1.0_02499.1_g00009.1, Rsa1.0_00047.1_g00035.1,
Rsa1.0_00476.1_g00010.1, Rsa1.0_00509.1_g00008.1, Rsa1.0_00363.1_g00011.1, Rsa1.0_00244.1_g00015.1, Rsa1.0_01434.1_g00007.1, Rsa1.0_04833.1_g00005.1, Rsa1.0_05797.1_g00001.1, Rsa1.0_06865.1_g00002.1, Rsa1.0_01794.1_g00004.1, Rsa1.0_00415.1_g00012.1, Rsa1.0_01272.1_g00008.1, Rsa1.0_00025.1_g00024.1, Rsa1.0_01411.1_g00004.1, Rsa1.0_02911.1_g00007.1, Rsa1.0_03865.1_g00001.1, Rsa1.0_02030.1_g00006.1, Rsa1.0_00181.1_g00008.1, Rsa1.0_01380.1_g00005.1, Rsa1.0_00280.1_g00027.1, Rsa1.0_04249.1_g00002.1, Rsa1.0_00111.1_g00023.1, Rsa1.0_01441.1_g00005.1, Rsa1.0_00019.1_g00056.1, Rsa1.0_03892.1_g00002.1, Rsa1.0_00436.1_g00001.1,
Rsa1.0_02431.1_g00002.1, Rsa1.0_00016.1_g00097.1, Rsa1.0_00321.1_g00003.1, Rsa1.0_00038.1_g00009.1, Rsa1.0_01156.1_g00004.1, Rsa1.0_00383.1_g00026.1, Rsa1.0_01749.1_g00006.1, Rsa1.0_00469.1_g00008.1, Rsa1.0_01781.1_g00002.1, Rsa1.0_00033.1_g00013.1, Rsa1.0_01281.1_g00003.1, Rsa1.0_02037.1_g00004.1, Rsa1.0_01504.1_g00003.1, Rsa1.0_01988.1_g00001.1, Rsa1.0_00055.1_g00006.1, Rsa1.0_00650.1_g00005.1, Rsa1.0_05354.1_g00001.1, Rsa1.0_00027.1_g00023.1, Rsa1.0_01675.1_g00003.1, Rsa1.0_03295.1_g00002.1, Rsa1.0_05823.1_g00004.1, Rsa1.0_00018.1_g00069.1, Rsa1.0_05051.1_g00002.1, Rsa1.0_03053.1_g00005.1, Rsa1.0_00642.1_g00023.1,
Rsa1.0_00376.1_g00012.1, Rsa1.0_02922.1_g00001.1, Rsa1.0_01213.1_g00005.1, Rsa1.0_00867.1_g00009.1, Rsa1.0_00141.1_g00014.1, Rsa1.0_00179.1_g00062.1, Rsa1.0_00034.1_g00014.1, Rsa1.0_00543.1_g00014.1, Rsa1.0_00062.1_g00034.1, Rsa1.0_03953.1_g00003.1, Rsa1.0_00231.1_g00015.1, Rsa1.0_00039.1_g00036.1, Rsa1.0_00273.1_g00007.1, Rsa1.0_00066.1_g00035.1, Rsa1.0_01908.1_g00005.1, Rsa1.0_00019.1_g00014.1, Rsa1.0_04386.1_g00002.1, Rsa1.0_01976.1_g00006.1, Rsa1.0_02287.1_g00001.1, Rsa1.0_03150.1_g00002.1, Rsa1.0_00437.1_g00003.1, Rsa1.0_02955.1_g00005.1, Rsa1.0_06721.1_g00001.1, Rsa1.0_03410.1_g00004.1, Rsa1.0_00418.1_g00018.1,
Rsa1.0_02786.1_g00004.1, Rsa1.0_00196.1_g00020.1, Rsa1.0_00088.1_g00026.1, Rsa1.0_00139.1_g00041.1, Rsa1.0_00131.1_g00051.1, Rsa1.0_00087.1_g00069.1, Rsa1.0_01046.1_g00005.1, Rsa1.0_02228.1_g00009.1, Rsa1.0_00541.1_g00006.1, Rsa1.0_01469.1_g00004.1, Rsa1.0_00092.1_g00035.1, Rsa1.0_01043.1_g00013.1, Rsa1.0_00939.1_g00006.1, Rsa1.0_01125.1_g00006.1, Rsa1.0_00545.1_g00010.1, Rsa1.0_00363.1_g00002.1, Rsa1.0_00688.1_g00005.1, Rsa1.0_00576.1_g00007.1, Rsa1.0_00632.1_g00026.1, Rsa1.0_01719.1_g00001.1, Rsa1.0_03113.1_g00003.1
